Butanoate metabolism - Salicibibacter cibarius
KEGG pathway scia00650
Organism: Salicibibacter cibarius (Prokaryotes > Bacteria > Bacilli > Salicibibacter)
Projected from a reference pathway through KEGG orthologs, so not all of it need apply to this organism.
Class: Metabolism > Carbohydrate metabolism

## GABA (gamma-Aminobutyrate) shunt (module M00027, partly present)
(1) L-Glutamate => 4-Aminobutanoate. Reaction R00261. No gene is listed for this step.
(2) 4-Aminobutanoate <=> Succinate semialdehyde. 4-Aminobutanoate + 2-Oxoglutarate <=> Succinate semialdehyde + L-Glutamate (R01648, EC 2.6.1.19). Catalysed by 4-aminobutyrate aminotransferase / (S)-3-amino-2-methylpropionate transaminase / 5-aminovalerate transaminase: gabT (HUG15_09395).
(3) Succinate semialdehyde => Succinate. Succinate semialdehyde + NAD+ + H2O <=> Succinate + NADH + H+ (R00713, EC 1.2.1.16). Catalysed by succinate-semialdehyde dehydrogenase / glutarate-semialdehyde dehydrogenase: HUG15_13815, HUG15_22515, HUG15_09400. Alternatively: Succinate semialdehyde + NADP+ + H2O <=> Succinate + NADPH + H+ (R00714, EC 1.2.1.16, 1.2.1.79). Catalysed by succinate-semialdehyde dehydrogenase / glutarate-semialdehyde dehydrogenase: HUG15_13815, HUG15_22515, HUG15_09400.

## Further reactions
Acetyl-CoA <=> Acetoacetyl-CoA. 2 Acetyl-CoA <=> CoA + Acetoacetyl-CoA (R00238, EC 2.3.1.9). Catalysed by acetyl-CoA C-acetyltransferase: HUG15_13040, HUG15_13150, HUG15_13215, HUG15_14185, HUG15_18815, HUG15_20650, HUG15_22115, HUG15_11940.
(S)-3-Hydroxy-3-methylglutaryl-CoA => Acetoacetate + Acetyl-CoA. (S)-3-Hydroxy-3-methylglutaryl-CoA <=> Acetyl-CoA + Acetoacetate (R01360, EC 4.1.3.4). Catalysed by hydroxymethylglutaryl-CoA lyase: HUG15_13365, HUG15_20990, HUG15_03130.
Acetoacetate <=> Acetoacetyl-CoA. Succinyl-CoA + Acetoacetate <=> Succinate + Acetoacetyl-CoA (R00410, EC 2.8.3.5). Catalysed by 3-oxoacid CoA-transferase subunit A: HUG15_20675, HUG15_01440; 3-oxoacid CoA-transferase subunit B: HUG15_20670.
Acetoacetyl-CoA <=> Acetoacetate. Acetoacetyl-CoA + Acetate <=> Acetoacetate + Acetyl-CoA (R01359, EC 2.8.3.8). Catalysed by acetate CoA/acetoacetate CoA-transferase beta subunit: HUG15_01445.
Acetoacetate => Acetoacetyl-CoA. ATP + Acetoacetate + CoA <=> AMP + Diphosphate + Acetoacetyl-CoA (R01357, EC 6.2.1.16). Catalysed by acetoacetyl-CoA synthetase: HUG15_13500.
Propan-2-ol <=> Acetone. Propan-2-ol + NAD+ <=> Acetone + NADH + H+ (R10703, EC 1.1.1.-). Catalysed by NAD+-dependent secondary alcohol dehydrogenase Adh1: HUG15_13530.
Succinate <=> Fumarate. Quinone + Succinate <=> Hydroquinone + Fumarate (R02164, EC 1.3.5.1). Catalysed by succinate dehydrogenase flavoprotein subunit: sdhA (HUG15_17305); succinate dehydrogenase iron-sulfur subunit: sdhB (HUG15_17300); succinate dehydrogenase cytochrome b subunit: HUG15_17310.
Pyruvate => (S)-2-Acetolactate. (S)-2-Acetolactate + CO2 <=> 2 Pyruvate (R00226, EC 2.2.1.6). Catalysed by acetolactate synthase I/II/III large subunit: HUG15_13845, ilvB (HUG15_17225), HUG15_19210, HUG15_01705, HUG15_09280, HUG15_11530; acetolactate synthase I/III small subunit: ilvN (HUG15_17220).
(R)-Acetoin <=> (R,R)-Butane-2,3-diol. (R,R)-Butane-2,3-diol + NAD+ <=> (R)-Acetoin + NADH + H+ (R02946, EC 1.1.1.4). Catalysed by (R,R)-butanediol dehydrogenase / meso-butanediol dehydrogenase / diacetyl reductase: HUG15_15770.
Diacetyl => (R)-Acetoin. (R)-Acetoin + NAD+ <=> Diacetyl + NADH + H+ (R02855, EC 1.1.1.303). Catalysed by (R,R)-butanediol dehydrogenase / meso-butanediol dehydrogenase / diacetyl reductase: HUG15_15770.
Butanoyl-CoA => Crotonoyl-CoA. Butanoyl-CoA + FAD <=> FADH2 + Crotonoyl-CoA (R01175, EC 1.3.8.1). Catalysed by butyryl-CoA dehydrogenase: HUG15_20810, HUG15_22110.
Butanoyl-CoA <=> Butanoic acid. Butanoyl-CoA + Acetate <=> Butanoic acid + Acetyl-CoA (R01179, EC 2.8.3.8). Catalysed by acetate CoA/acetoacetate CoA-transferase beta subunit: HUG15_01445.
Crotonoyl-CoA <=> (S)-3-Hydroxybutanoyl-CoA. (S)-3-Hydroxybutanoyl-CoA <=> Crotonoyl-CoA + H2O (R03026, EC 4.2.1.150). Catalysed by short-chain-enoyl-CoA hydratase: HUG15_13175, HUG15_18840, HUG15_07120, HUG15_13045, HUG15_20660.
(S)-3-Hydroxybutanoyl-CoA <=> Acetoacetyl-CoA. (S)-3-Hydroxybutanoyl-CoA + NAD+ <=> Acetoacetyl-CoA + NADH + H+ (R01975, EC 1.1.1.35). Catalysed by 3-hydroxyacyl-CoA dehydrogenase: HUG15_19480.
(S)-3-Hydroxybutanoyl-CoA <=> Acetoacetyl-CoA. (S)-3-Hydroxybutanoyl-CoA + NADP+ <=> Acetoacetyl-CoA + NADPH + H+ (R01976, EC 1.1.1.157). Catalysed by 3-hydroxybutyryl-CoA dehydrogenase: HUG15_18810, HUG15_20665, HUG15_20930, HUG15_01370.
(R)-3-Hydroxybutanoyl-CoA <=> Acetoacetyl-CoA. (R)-3-Hydroxybutanoyl-CoA + NADP+ <=> Acetoacetyl-CoA + NADPH + H+ (R01977, EC 1.1.1.36). Catalysed by acetoacetyl-CoA reductase: HUG15_13290.
Maleic acid <=> Fumarate (R01087, EC 5.2.1.1). Catalysed by maleate isomerase: HUG15_03305.
Succinyl-CoA <=> Succinate. Succinyl-CoA + Acetate <=> Acetyl-CoA + Succinate (R10343, EC 2.8.3.18). Catalysed by succinyl-CoA:acetate CoA-transferase: HUG15_20060.
meso-2,3-Butanediol <=> (S)-Acetoin. meso-2,3-Butanediol + NAD+ <=> (S)-Acetoin + NADH + H+ (R10504, EC 1.1.1.-). Catalysed by (R,R)-butanediol dehydrogenase / meso-butanediol dehydrogenase / diacetyl reductase: HUG15_15770.
